FAD biosynthesis in Crossiella cryophila

Class: Cofactor biosynthesis. Proteins placed by automatic annotation (unreviewed entries).

Sub-pathway: FAD from FMN
Step 1 of 1: FAD synthase (EC 2.7.7.2); riboflavin kinase (EC 2.7.1.26). Genes: HNR67_008020 (A0A7W7CJ30)
  FMN + ATP + H(+) = FAD + diphosphate [RHEA:17237]
  riboflavin + ATP = FMN + ADP + H(+) [RHEA:14357]
